Pathway: Pinene, camphor and geraniol degradation - Bradyrhizobium symbiodeficiens
KEGG pathway bsym00907
Organism: Bradyrhizobium symbiodeficiens (Prokaryotes > Bacteria > Alphaproteobacteria > Bradyrhizobium)
The steps and any description are KEGG's general ones. This genome's genes are matched to them by orthology.
Class: Metabolism > Metabolism of terpenoids and polyketides

Reactions:
- Geranoyl-CoA => 3-(4-Methylpent-3-en-1-yl)pent-2-enedioyl-CoA. ATP + Geranoyl-CoA + HCO3- <=> ADP + Orthophosphate + 3-(4-Methylpent-3-en-1-yl)pent-2-enedioyl-CoA (R03494, EC 6.4.1.5). Catalysed by geranyl-CoA carboxylase alpha subunit: CIT39_29630; geranyl-CoA carboxylase beta subunit: CIT39_29635.
- 3-Hydroxy-3-(4-methylpent-3-en-1-yl)glutaryl-CoA => 7-Methyl-3-oxo-6-octenoyl-CoA. 3-Hydroxy-3-(4-methylpent-3-en-1-yl)glutaryl-CoA <=> 7-Methyl-3-oxo-6-octenoyl-CoA + Acetate (R08090, EC 4.1.3.4). Catalysed by hydroxymethylglutaryl-CoA lyase: CIT39_13910.
- (2E)-5-Methylhexa-2,4-dienoyl-CoA => 3-Hydroxy-5-methylhex-4-enoyl-CoA. (2E)-5-Methylhexa-2,4-dienoyl-CoA + H2O <=> 3-Hydroxy-5-methylhex-4-enoyl-CoA (R08093, EC 4.2.1.17). Catalysed by enoyl-CoA hydratase: CIT39_08790; 3-hydroxyacyl-CoA dehydrogenase / enoyl-CoA hydratase / 3-hydroxybutyryl-CoA epimerase: CIT39_05400, CIT39_00655.
- 3-Hydroxy-5-methylhex-4-enoyl-CoA => 5-Methyl-3-oxo-4-hexenoyl-CoA. 3-Hydroxy-5-methylhex-4-enoyl-CoA + NAD+ <=> 5-Methyl-3-oxo-4-hexenoyl-CoA + NADH + H+ (R08094, EC 1.1.1.35). Catalysed by 3-hydroxyacyl-CoA dehydrogenase / enoyl-CoA hydratase / 3-hydroxybutyryl-CoA epimerase: CIT39_05400, CIT39_00655.
- cis-2-Methyl-5-isopropylhexa-2,5-dienoyl-CoA => 3-Hydroxy-2,6-dimethyl-5-methylene-heptanoyl-CoA. cis-2-Methyl-5-isopropylhexa-2,5-dienoyl-CoA + H2O <=> 3-Hydroxy-2,6-dimethyl-5-methylene-heptanoyl-CoA (R06411, EC 4.2.1.17). Catalysed by enoyl-CoA hydratase: CIT39_08790; 3-hydroxyacyl-CoA dehydrogenase / enoyl-CoA hydratase / 3-hydroxybutyryl-CoA epimerase: CIT39_05400, CIT39_00655.
- trans-2-Methyl-5-isopropylhexa-2,5-dienoyl-CoA => 3-Hydroxy-2,6-dimethyl-5-methylene-heptanoyl-CoA. trans-2-Methyl-5-isopropylhexa-2,5-dienoyl-CoA + H2O <=> 3-Hydroxy-2,6-dimethyl-5-methylene-heptanoyl-CoA (R06412, EC 4.2.1.17). Catalysed by enoyl-CoA hydratase: CIT39_08790; 3-hydroxyacyl-CoA dehydrogenase / enoyl-CoA hydratase / 3-hydroxybutyryl-CoA epimerase: CIT39_05400, CIT39_00655.
- Citronellyl-CoA => Geranoyl-CoA. Citronellyl-CoA + Acceptor <=> Geranoyl-CoA + Reduced acceptor (R08089, EC 1.3.99.-). Catalysed by citronellyl-CoA dehydrogenase: CIT39_29655.
